Organism: Novibacillus thermophilus SG-1, genome GCF_002005165.1 (Bacilli); 2 of 3 orthologous groups of one pathway present.

- ThrB, Homoserine kinase (COG0083; EC 2.7.1.39): B0W44_RS17690 (WP_149026932.1, 161 aa), B0W44_RS17695 (WP_169835427.1, 157 aa)
  L-homoserine + ATP = O-phospho-L-homoserine + ADP + H(+)
- ThrC, Threonine synthase (COG0498; EC 4.2.3.1): B0W44_RS04845 (WP_077719022.1, 356 aa)
  O-phospho-L-homoserine + H2O = L-threonine + phosphate
Not found in this genome: SrkA (COG2334)

Pathway or system: Threonine biosynthesis.
